Pentose phosphate pathway in Sphingomonas taxi

Class: Carbohydrate degradation. Proteins placed by automatic annotation (unreviewed entries).

Sub-pathway: D-ribose 5-phosphate from D-ribulose 5-phosphate (non-oxidative stage)
Step 1 of 1: ribose-5-phosphate isomerase (EC 5.3.1.6). Genes: rpiA (MC45_05785, A0A097EEJ5)
  aldehydo-D-ribose 5-phosphate = D-ribulose 5-phosphate [RHEA:14657]

Sub-pathway: D-glyceraldehyde 3-phosphate and beta-D-fructose 6-phosphate from D-ribose 5-phosphate and D-xylulose 5-phosphate (non-oxidative stage)
Step 2 of 3: transaldolase (EC 2.2.1.2). Genes: tal (MC45_05775, A0A097EEJ9)
  D-sedoheptulose 7-phosphate + D-glyceraldehyde 3-phosphate = D-erythrose 4-phosphate + beta-D-fructose 6-phosphate [RHEA:17053]

Sub-pathway: D-ribulose 5-phosphate from D-glucose 6-phosphate (oxidative stage)
Step 1 of 3: glucose-6-phosphate dehydrogenase (NADP(+)) (EC 1.1.1.49); glucose-6-phosphate dehydrogenase [NAD(P)(+)] (EC 1.1.1.363). Genes: zwf (MC45_04305, A0A097EDW8)
  D-glucose 6-phosphate + NADP(+) = 6-phospho-D-glucono-1,5-lactone + NADPH + H(+) [RHEA:15841]
Step 2 of 3: 6-phosphogluconolactonase (EC 3.1.1.31). Genes: pgl (MC45_04310, A0A097EDY1)
  6-phospho-D-glucono-1,5-lactone + H2O = 6-phospho-D-gluconate + H(+) [RHEA:12556]

Not placed at a step:
Other members. Genes: MC45_05770 (A0A097EEI7)
